L-valine biosynthesis in Lampropedia puyangensis

Class: Amino-acid biosynthesis. Proteins placed by automatic annotation (unreviewed entries).

Sub-pathway: L-valine from pyruvate
Step 1 of 4: acetolactate synthase (EC 2.2.1.6). Genes: ilvN (E9531_06715, A0A4S8F6T1), E9531_06710 (A0A4V4GS18)
  2 pyruvate + H(+) = (2S)-2-acetolactate + CO2 [RHEA:25249]
Step 2 of 4: ketol-acid reductoisomerase (NADP(+)) (EC 1.1.1.86); ketol-acid reductoisomerase [NAD(P)(+)] (EC 1.1.1.383). Genes: ilvC (E9531_06720, A0A4S8F5S4)
  (2R)-2,3-dihydroxy-3-methylbutanoate + NADP(+) = (2S)-2-acetolactate + NADPH + H(+) [RHEA:22068]
  (2R,3R)-2,3-dihydroxy-3-methylpentanoate + NADP(+) = (S)-2-ethyl-2-hydroxy-3-oxobutanoate + NADPH + H(+) [RHEA:13493]
Step 3 of 4: dihydroxy-acid dehydratase (EC 4.2.1.9). Genes: ilvD (E9531_09210, A0A4S8F453), ilvD (E9531_06630, A0A4S8F5R4)
  (2R)-2,3-dihydroxy-3-methylbutanoate = 3-methyl-2-oxobutanoate + H2O [RHEA:24809]
  (2R,3R)-2,3-dihydroxy-3-methylpentanoate = (S)-3-methyl-2-oxopentanoate + H2O [RHEA:27694]
Step 4 of 4: branched-chain-amino-acid transaminase (EC 2.6.1.42). Genes: E9531_11845 (A0A4S8EYG7)
  L-leucine + 2-oxoglutarate = 4-methyl-2-oxopentanoate + L-glutamate [RHEA:18321]
  L-valine + 2-oxoglutarate = 3-methyl-2-oxobutanoate + L-glutamate [RHEA:24813]
  L-isoleucine + 2-oxoglutarate = (S)-3-methyl-2-oxopentanoate + L-glutamate [RHEA:24801]
